Glycogen biosynthesis in Chitinimonas arctica

Class: Glycan biosynthesis. Proteins placed by automatic annotation (unreviewed entries).

Member: glucose-1-phosphate adenylyltransferase (EC 2.7.7.27). Genes: glgC (FNU76_14830, A0A516SH97)
  alpha-D-glucose 1-phosphate + ATP + H(+) = ADP-alpha-D-glucose + diphosphate [RHEA:12120]
Member: starch synthase (EC 2.4.1.21). Genes: glgA (FNU76_14835, A0A516SHC5)
  [(1->4)-alpha-D-glucosyl](n) + ADP-alpha-D-glucose = [(1->4)-alpha-D-glucosyl](n+1) + ADP + H(+) [RHEA:18189]
Other members. Genes: glgB (FNU76_14810, A0A516SHA7)
